MapMan bin: Amino acid metabolism > biosynthesis > glutamate family > histidine
Species: Lotus japonicus
Database: MapMan bin assignment (PLAZA 5.0)
Identifier: 4.1.1.2
Parent bin: Amino acid metabolism > biosynthesis > glutamate family
Child terms with annotated genes: Amino acid metabolism > biosynthesis > glutamate family > histidine > ribose-phosphate diphosphokinase (3); Amino acid metabolism > biosynthesis > glutamate family > histidine > ATP phosphoribosyl transferase (1); Amino acid metabolism > biosynthesis > glutamate family > histidine > bifunctional phosphoribosyl-ATP diphosphatase and phosphoribosyl-AMP cyclohydrolase (2); Amino acid metabolism > biosynthesis > glutamate family > histidine > phosphoribosyl-formimino-AICAR-phosphate isomerase (1); Amino acid metabolism > biosynthesis > glutamate family > histidine > imidazoleglycerol-phosphate synthase (1); Amino acid metabolism > biosynthesis > glutamate family > histidine > imidazoleglycerol-phosphate dehydratase (2); Amino acid metabolism > biosynthesis > glutamate family > histidine > histidinol-phosphate aminotransferase (1); Amino acid metabolism > biosynthesis > glutamate family > histidine > histidinol-phosphate phosphatase (1); Amino acid metabolism > biosynthesis > glutamate family > histidine > histidinol dehydrogenase (2)

Amino acid metabolism > biosynthesis > glutamate family > histidine > ribose-phosphate diphosphokinase (3):
Lj2g0013907, Lj6g0001316, Lj6g0006577

Amino acid metabolism > biosynthesis > glutamate family > histidine > ATP phosphoribosyl transferase (1):
- Lj4g0001882

Amino acid metabolism > biosynthesis > glutamate family > histidine > bifunctional phosphoribosyl-ATP diphosphatase and phosphoribosyl-AMP cyclohydrolase (2):
- Lj2g0021694
- Lj1g0009190

Amino acid metabolism > biosynthesis > glutamate family > histidine > phosphoribosyl-formimino-AICAR-phosphate isomerase (1):
- Lj1g0018712

Amino acid metabolism > biosynthesis > glutamate family > histidine > imidazoleglycerol-phosphate synthase (1):
- Lj4g0024994

Amino acid metabolism > biosynthesis > glutamate family > histidine > imidazoleglycerol-phosphate dehydratase (2):
- Lj2g0010828
- Lj5g0002897

Amino acid metabolism > biosynthesis > glutamate family > histidine > histidinol-phosphate aminotransferase (1):
LjContig00222g0007085

Amino acid metabolism > biosynthesis > glutamate family > histidine > histidinol-phosphate phosphatase (1):
Lj1g0012947

Amino acid metabolism > biosynthesis > glutamate family > histidine > histidinol dehydrogenase (2):
Lj6g0008240, Lj4g0018356
